Organism: Bos taurus

Inferred computationally, by protein orthology, from the curated human pathway; names of forms and residue numbers follow that pathway's proteins.

Steps, following the curated links (steps without a link are placed after those that make their inputs):

Step 1. Activation of ISG15 by UBA7 E1 enzyme
Inputs: ISG15 + ATP + UBA7
Outputs: ISG15:UBA7 + PPi + AMP
Takes place in: cytosol
Enzyme or catalyst: UBA7, ISG15 activating enzyme activity
Where:
  ISG15:UBA7 = complex of ISG15, UBA7
PMID: 18583345, 19073728
Next: step 2

Step 2. Transfer of ISG15 from E1 to E2 (UBCH8)
Inputs: UBE2L6 + ISG15:UBA7
Outputs: ISG15:UBCH8 + UBA7
Takes place in: cytosol
Enzyme or catalyst: UBE2L6, ISG15 conjugating enzyme activity
Where:
  ISG15:UBCH8 = complex of UBE2L6, ISG15
PMID: 18583345, 15485925, 15131269, 11157743
Next: step 3

Step 3. Interaction of E3 ligase with ISG15:E2 complex
Inputs: ISG15 E3 ligases + ISG15:UBCH8
Outputs: ISG15:UBCH8:ISG15 E3 ligase
Takes place in: cytosol
Where:
  ISG15 E3 ligases = any of HERC5, ARIH1, TRIM25
  ISG15:UBCH8:ISG15 E3 ligase = complex of ISG15 E3 ligases, ISG15:UBCH8
PMID: 16352599, 17289916, 16815975, 16407192
Next: step 4, step 6, step 8, step 7, step 9
Leads on, in another pathway, to: ISGylation of PKR

Step 4. ISGylation of host proteins
Inputs: ISG15:UBCH8:ISG15 E3 ligase + ISG15 targets
Outputs: UBE2L6 + ISGylated host proteins + ISG15 E3 ligases
Takes place in: cytosol
Enzyme or catalyst: ISG15:UBCH8:ISG15 E3 ligase, ISG15 ligase activity (active unit: ISG15 E3 ligases)
Where:
  ISG15 targets = any of LOC100139670, UBE2E1, MAPK3, JAK1, F1MYF9, STAT1, EIF2AK2, BECN1, Mx GTPases, DDX58 (RIGI)
  Mx GTPases = any of MX2, MX1
  ISGylated host proteins = complex of ISG15, ISG15 targets
PMID: 12582176, 16139798, 16009940

Step 5. Regulation of protein ISGylation by ISG15 deconjugating enzyme USP18
Inputs: ISGylated host proteins
Outputs: ISG15 targets + polypeptide
Takes place in: cytosol
Enzyme or catalyst: A0A3Q1NIT7, ISG15-specific peptidase activity
PMID: 20181693, 11788588, 17692280, 16710296

Step 6. ISGylation of E2 conjugating enzymes
Inputs: ISG15:UBCH8:ISG15 E3 ligase + E2 congugating enzymes
Outputs: UBE2L6 + ISGylated E2 conjugating enzymes + ISG15 E3 ligases
Takes place in: cytosol
Enzyme or catalyst: ISG15:UBCH8:ISG15 E3 ligase, ISG15 ligase activity (active unit: ISG15 E3 ligases)
Where:
  E2 congugating enzymes = any of UBE2E1, UBE2N
  ISGylated E2 conjugating enzymes = complex of E2 congugating enzymes, ISG15
PMID: 16122702, 20153823, 16112642, 16428300

Step 7. ISGylation of host protein filamin B
Inputs: ISG15:UBCH8:ISG15 E3 ligase + FLNB
Outputs: UBE2L6 + ISGylated Filamin B + ISG15 E3 ligases
Takes place in: cytosol
Enzyme or catalyst: ISG15:UBCH8:ISG15 E3 ligase, ISG15 ligase activity (active unit: ISG15 E3 ligases)
Where:
  ISGylated Filamin B = complex of ISG15, FLNB
PMID: 12582176, 20946978, 20153823, 19270716, 16009940

Step 8. ISGylation of IRF3
Inputs: ISG15:UBCH8:ISG15 E3 ligase + IRF3
Outputs: UBE2L6 + ISGylated IRF3 + ISG15 E3 ligases
Takes place in: cytosol
Enzyme or catalyst: ISG15:UBCH8:ISG15 E3 ligase, ISG15 ligase activity (active unit: ISG15 E3 ligases)
Where:
  ISGylated IRF3 = complex of IRF3, ISG15
PMID: 20153823, 16914094, 20308324, 21994614

Step 9. ISGylation of protein phosphatase 1 beta (PP2CB)
Inputs: ISG15:UBCH8:ISG15 E3 ligase + PPM1B
Outputs: UBE2L6 + ISGylated PP2CB + ISG15 E3 ligases
Takes place in: cytosol
Enzyme or catalyst: ISG15:UBCH8:ISG15 E3 ligase, ISG15 ligase activity (active unit: ISG15 E3 ligases)
Where:
  ISGylated PP2CB = complex of ISG15, PPM1B
PMID: 20946978, 20153823, 16872604

Step 10. ISGylation of protein translation regulator 4EHP
Inputs: Homologues of EIF4E2 + ISG15:UBCH8:ARIH1
Outputs: UBE2L6 + ISGylated 4EHP + ARIH1
Takes place in: cytosol
Where:
  Homologues of EIF4E2 = any of EIF4E2
  ISG15:UBCH8:ARIH1 = complex of ARIH1, ISG15:UBCH8
  ISGylated 4EHP = complex of Homologues of EIF4E2, ISG15
PMID: 17289916

Step 11. Competitive inhibition of translation initiation by ISGylated 4EHP
Inputs: eIF4F:mRNA + ISGylated 4EHP
Outputs: ISGylated 4EHP:mRNA + EIF4F
Takes place in: cytosol
Where:
  eIF4F:mRNA = complex of EIF4F, Ghost homologue of mRNA
  EIF4F = complex of EIF4G, eIF4A, EIF4E1/EIF4E3
  EIF4G = any of EIF4G2, A0A3Q1M8U3, EIF4G1
  eIF4A = any of EIF4A1, EIF4A3(2-411)
  EIF4E1/EIF4E3 = any of EIF4E3, EIF4E
  ISGylated 4EHP:mRNA = complex of ISGylated 4EHP, Ghost homologue of mRNA
PMID: 17289916, 10872469, 15153109

Step 12. Interaction of ISG15 with NEDD4 and inhibition of Ebola virus budding
Inputs: NEDD4 + ISG15
Outputs: ISG15:NEDD4
Takes place in: cytosol
Where:
  ISG15:NEDD4 = complex of NEDD4, ISG15
PMID: 11095724, 20153823, 12525615, 18305167, 18287095

Genes (32): A0A3Q1M8U3, A0A3Q1MRS1, A0A3Q1NIT7, ARIH1, BECN1, EIF2AK2, EIF4A1, EIF4A3, EIF4E, EIF4E2, EIF4E3, EIF4G1, EIF4G2, F1MYF9, FLNB, HERC5, IRF3, ISG15, JAK1, LOC100139670, MAPK3, MX1, MX2, NEDD4, PPM1B, RIGI, STAT1, TRIM25, UBA7, UBE2E1, UBE2L6, UBE2N

These steps make up the pathway: ISG15 antiviral mechanism
Reactome R-BTA-1169408

Part of: Antiviral mechanism by IFN-stimulated genes

PMID: 12582176, 20946978, 20153823, 15970528, 16009940